Organism: Hyphomonas pacifica. Proteins placed by automatic annotation (unreviewed entries).

Member: D-glycero-beta-D-manno-heptose-7-phosphate kinase (EC 2.7.1.167); D-glycero-beta-D-manno-heptose 1-phosphate adenylyltransferase (EC 2.7.7.70). Genes: hldE (HY3_01860, A0A062U0B2)
  D-glycero-beta-D-manno-heptose 7-phosphate + ATP = D-glycero-beta-D-manno-heptose 1,7-bisphosphate + ADP + H(+) [RHEA:27473]
  D-glycero-beta-D-manno-heptose 1-phosphate + ATP + H(+) = ADP-D-glycero-beta-D-manno-heptose + diphosphate [RHEA:27465]
Member: lipid IVA 3-deoxy-D-manno-octulosonic acid transferase (EC 2.4.99.12). Genes: HY3_11475 (A0A062TXC5)
  lipid IVA (E. coli) + CMP-3-deoxy-beta-D-manno-octulosonate = alpha-Kdo-(2->6)-lipid IVA (E. coli) + CMP + H(+) [RHEA:28066]

Pathway: LPS core biosynthesis (bacterial outer membrane biogenesis) in Hyphomonas pacifica.
